Organism: Neoehrlichia mikurensis, genome GCF_024299005.1 (Alphaproteobacteria); 1 of 12 orthologous groups of one pathway present.

- MenH, 2-succinyl-6-hydroxy-2,4-cyclohexadiene-1-carboxylate synthase (COG0596; EC 4.2.99.20): LUA81_RS00845 (WP_254815644.1, 259 aa), LUA81_RS01200 (WP_218193787.1, 283 aa)
Not found in this genome: MenF (COG1169), MenD (COG1165), MenC (COG1441), MenE/FadK (COG0318), MenB (COG0447), FadM (COG0824), MenA (COG1575), MqnA (COG1427), Add (COG1816), MtnN (COG0775), MqnD (COG2107)

Pathway or system: Menaquinone biosynthesis.
